Organism: Erigeron canadensis
Source: MapMan bin assignment (PLAZA 5.0)

Genes assigned to this bin (4):
ECA232G0686, ECA233G3975, ECA246G4303, ECA246G5036

MapMan bin: Solute transport > carrier-mediated transport > MFS superfamily > SP family > monosaccharide transporter (AZT)
Identifier: 24.2.2.1.4
Parent bin: Solute transport > carrier-mediated transport > MFS superfamily > SP family
